Organism: Bacillus spizizenii TU-B-10. Proteins placed by automatic annotation (unreviewed entries).

Member: galactokinase (EC 2.7.1.6). Genes: galK (GYO_4213, G4NY01)
  alpha-D-galactose + ATP = alpha-D-galactose 1-phosphate + ADP + H(+) [RHEA:13553]
Member: UDP-glucose--hexose-1-phosphate uridylyltransferase (EC 2.7.7.12). Genes: galT (GYO_4212, G4NY00)
  alpha-D-galactose 1-phosphate + UDP-alpha-D-glucose = alpha-D-glucose 1-phosphate + UDP-alpha-D-galactose [RHEA:13989]
Member: UDP-glucose 4-epimerase (EC 5.1.3.2). Genes: galE (GYO_4290, G4NYF6)
  UDP-alpha-D-glucose = UDP-alpha-D-galactose [RHEA:22168]

Pathway: galactose metabolism (carbohydrate metabolism) in Bacillus spizizenii TU-B-10.
